Organism: Streptobacillus moniliformis DSM 12112, genome GCF_000024565.1 (Fusobacteriota); 7 of 12 orthologous groups of one pathway present.

- MetL1, Aspartate kinase (COG0527; EC 2.7.2.4): SMON_RS05065 (WP_012859016.1, 400 aa)
  L-aspartate + ATP = 4-phospho-L-aspartate + ADP
- Asd, Aspartate-semialdehyde dehydrogenase (COG0136; EC 1.2.1.11): SMON_RS05040 (WP_012859011.1, 328 aa)
  L-aspartate 4-semialdehyde + phosphate + NADP(+) = 4-phospho-L-aspartate + NADPH + H(+)
- DapA, 4-hydroxy-tetrahydrodipicolinate synthase (COG0329; EC 4.3.3.7): SMON_RS05050 (WP_012859013.1, 288 aa), SMON_RS05310 (WP_012859058.1, 309 aa)
  L-aspartate 4-semialdehyde + pyruvate = (2S,4S)-4-hydroxy-2,3,4,5-tetrahydrodipicolinate + H2O + H(+)
- DapB, 4-hydroxy-tetrahydrodipicolinate reductase (COG0289; EC 1.17.1.8): SMON_RS05085 (WP_226956145.1, 239 aa)
  (1) (S)-2,3,4,5-tetrahydrodipicolinate + NAD(+) + H2O = (2S,4S)-4-hydroxy-2,3,4,5-tetrahydrodipicolinate + NADH + H(+). (2) (S)-2,3,4,5-tetrahydrodipicolinate + NADP(+) + H2O = (2S,4S)-4-hydroxy-2,3,4,5-tetrahydrodipicolinate + NADPH + H(+)
- DapD, Tetrahydrodipicolinate N-succinyltransferase (COG2171; EC 2.3.1.117): SMON_RS05185 (WP_012859035.1, 230 aa)
  (S)-2,3,4,5-tetrahydrodipicolinate + succinyl-CoA + H2O = (S)-2-succinylamino-6-oxoheptanedioate + CoA
- AbgB, N-acetyldiaminopimelate deacetylase (COG1473; EC 3.5.1.47): SMON_RS02935 (WP_012858604.1, 392 aa)
  N-acetyl-(2S,6S)-2,6-diaminopimelate + H2O = (2S,6S)-2,6-diaminopimelate + acetate
- DapF, Diaminopimelate epimerase (COG0253; EC 5.1.1.7): SMON_RS05045 (WP_012859012.1, 260 aa)
  (2S,6S)-2,6-diaminopimelate = meso-2,6-diaminopimelate
Not found in this genome: LysA (COG0019), ARO8 (COG1167), LysX (COG0189), Lys2b (COG3320), Saccharopine reductase (COG1748)

Pathway or system: Lysine biosynthesis.
